L-homocysteine biosynthesis in Actinomadura verrucosospora

Class: Amino-acid biosynthesis. Proteins placed by automatic annotation (unreviewed entries).

Sub-pathway: L-homocysteine from S-adenosyl-L-homocysteine
Step 1 of 1: adenosylhomocysteinase (EC 3.13.2.1). Genes: ahcY (ACTIVE_6797, A0A7D4A0G7), ahcY (ACTIVE_6798, A0A7D4AA29)
  S-adenosyl-L-homocysteine + H2O = L-homocysteine + adenosine [RHEA:21708]
